Glycine and Serine Metabolism in Paenibacillus catalpae CGMCC 1 10784
Subsystem of EMBL GEMs Paenibacillus catalpae CGMCC 1 10784, a genome-scale metabolic model of Paenibacillus catalpae CGMCC 1 10784. It holds 8 reactions and 11 genes.
The model file names no subsystems; reactions are grouped by the subsystem or pathway that their identifiers have in BiGG, VMH, KEGG or MetaCyc, so a group may be only a fragment of its pathway.

- NADP+ + D-Serine <=> 2-Aminomalonate semialdehyde + H+ + NADPH in the cytosol. D-serine dehydrogenase, encoded by WP_091182602.1 or WP_091183117.1.
- NADP+ + L-Serine <=> 2-Aminomalonate semialdehyde + H+ + NADPH in the cytosol. L-serine dehydrogenase (EC 1.1.1.276), encoded by WP_091182278.1 or WP_091182602.1 or WP_091183117.1.
- L-Serine + 5,6,7,8-Tetrahydrofolate <=> Glycine + H2O + 5,10-Methylenetetrahydrofolate in the cytosol. Glycine hydroxymethyltransferase, reversible (EC 2.1.2.1), encoded by WP_091189897.1.
- Acetyl-CoA + Glycine <=> L-2-Amino-3-oxobutanoate + CoA in the cytosol. Glycine C-acetyltransferase (EC 2.3.1.37), encoded by WP_091187646.1.
- ATP + (R)-Glycerate => D-Glycerate 2-phosphate + ADP + H+ in the cytosol. Glycerate kinase (EC 2.7.1.31), encoded by WP_091190544.1.
- 3-Phospho-D-glycerate + NAD+ => 3-Phosphohydroxypyruvate + H+ + NADH in the cytosol. Phosphoglycerate dehydrogenase (EC 1.1.1.95), encoded by WP_091182999.1 or WP_091188979.1.
- 3-Phosphohydroxypyruvate + L-Glutamate => 2-Oxoglutarate + O-Phospho-L-serine in the cytosol. Phosphoserine transaminase (EC 2.6.1.52), encoded by WP_091185415.1.
- NAD+ + L-Threonine => L-2-Amino-3-oxobutanoate + H+ + NADH in the cytosol. L-threonine dehydrogenase (EC 1.1.1.103), encoded by WP_091184767.1 or WP_091187644.1.